One subsystem of KBase model GCF_000970285.1, a genome-scale metabolic model of Methanosarcina horonobensis HB-1 = JCM 15518: 5 reactions and 6 genes.
The model file names no subsystems; reactions are grouped by the subsystem or pathway that their identifiers have in BiGG, VMH, KEGG or MetaCyc, so a group may be only a fragment of its pathway.

reaction | equation | compartment | EC | gene rule | PMID
(R,R)-tartrate hydro-lyase (oxaloacetate-forming) | Tartrate → H2O + Oxaloacetate | cytosol | 4.2.1.32 | MSHOH_RS12810 or MSHOH_RS12815 | -
aldehyde dehydrogenase (glyoxylate, NAD) | H2O + NAD + Glyoxalate ⇌ NADH + 2 H+ + Oxalate | cytosol | - | MSHOH_RS08255 | -
hydrogen-peroxide:hydrogen-peroxide oxidoreductase | 2 H2O2 ⇌ 2 H2O + O2 | cytosol | 1.11.1.21, 1.11.1.6 | MSHOH_RS18220 and katG [MSHOH_RS11745] | -
Formate:NAD+ oxidoreductase | NAD + Formate → NADH + CO2 | cytosol | 1.17.1.9, 1.2.1.2 | fdhD [MSHOH_RS20790] and fdhD [MSHOH_RS10520] | -
hydroxypyruvate carboxy-lyase (glycolaldehyde-forming) | CO2 + Glycolaldehyde → H+ + Hydroxypyruvate | cytosol | 4.1.1.40 | - | -

Genes: MSHOH_RS12810, MSHOH_RS12815, MSHOH_RS08255, MSHOH_RS18220, katG, fdhD

Subsystem: Glyoxylate and dicarboxylate metabolism